Methane metabolism - Rhizobium esperanzae
KEGG pathway rez00680
Organism: Rhizobium esperanzae (Prokaryotes > Bacteria > Alphaproteobacteria > Rhizobium)
Projected from a reference pathway through KEGG orthologs, so not all of it need apply to this organism.
Class: Metabolism > Energy metabolism

[Serine biosynthesis, glycerate-3P => serine (module M00020, complete in this genome)]
(1) 3-Phospho-D-glycerate => 3-Phosphonooxypyruvate. 3-Phospho-D-glycerate + NAD+ <=> 3-Phosphonooxypyruvate + NADH + H+ (R01513, EC 1.1.1.95). Catalysed by D-3-phosphoglycerate dehydrogenase / 2-oxoglutarate reductase: serA (AMJ99_CH03723).
(2) 3-Phosphonooxypyruvate => O-Phospho-L-serine. O-Phospho-L-serine + 2-Oxoglutarate <=> 3-Phosphonooxypyruvate + L-Glutamate (R04173, EC 2.6.1.52). Catalysed by phosphoserine aminotransferase: serC (AMJ99_CH03724).
(3) O-Phospho-L-serine => L-Serine. O-Phospho-L-serine + H2O <=> L-Serine + Orthophosphate (R00582, EC 3.1.3.3). Catalysed by phosphoserine phosphatase: AMJ99_CH02957.

[Further reactions]
- Glycine => L-Serine. 5,10-Methylenetetrahydrofolate + Glycine + H2O <=> Tetrahydrofolate + L-Serine (R00945, EC 2.1.2.1). Catalysed by glycine hydroxymethyltransferase: glyA (AMJ99_CH01629).
- D-Glycerate => 2-Phospho-D-glycerate. D-Glycerate + ATP <=> 2-Phospho-D-glycerate + ADP (R08572, EC 2.7.1.165). Catalysed by glycerate 2-kinase: ttuD (AMJ99_CH01917).
- 2-Phospho-D-glycerate <=> Phosphoenolpyruvate. 2-Phospho-D-glycerate <=> Phosphoenolpyruvate + H2O (R00658, EC 4.2.1.11). Catalysed by enolase 1/2/3: eno (AMJ99_CH02072).
- Oxaloacetate => (S)-Malate. (S)-Malate + NAD+ <=> Oxaloacetate + NADH + H+ (R00342, EC 1.1.1.37). Catalysed by malate dehydrogenase: mdh (AMJ99_CH04170).
- CO2 => Formylmethanofuran. Formylmethanofuran + 2 Oxidized ferredoxin + H2O <=> Methanofuran + 2 Reduced ferredoxin + CO2 + 2 H+ (R03015, EC 1.2.7.12). Catalysed by 4Fe-4S ferredoxin: AMJ99_CH02814.
- Acetate <=> Acetyl phosphate. ATP + Acetate <=> ADP + Acetyl phosphate (R00315, EC 2.7.2.1). Catalysed by acetate kinase: ackA (AMJ99_CH03708).
- Acetate <=> Acetyl-CoA. ATP + Acetate + CoA <=> AMP + Diphosphate + Acetyl-CoA (R00235, EC 6.2.1.1). Catalysed by acetyl-CoA synthetase: AMJ99_CH04046, acsA (AMJ99_CH04396).
- (2R)-3-Sulfolactate => 3-Sulfopyruvate. (2R)-3-Sulfolactate + NAD+ <=> 3-Sulfopyruvate + NADH + H+ (R07136, EC 1.1.1.37). Catalysed by malate dehydrogenase: mdh.
- Glycerone phosphate <=> D-Fructose 1,6-bisphosphate. D-Fructose 1,6-bisphosphate <=> Glycerone phosphate + D-Glyceraldehyde 3-phosphate (R01068, EC 4.1.2.13). Catalysed by fructose-bisphosphate aldolase, class I: AMJ99_CH03774.
- L-Serine => 5,10-Methylenetetrahydromethanopterin. L-Serine + 5,6,7,8-Tetrahydromethanopterin <=> 5,10-Methylenetetrahydromethanopterin + Glycine + H2O (R09099, EC 2.1.2.1). Catalysed by glycine hydroxymethyltransferase: glyA.
- 2-Phospho-D-glycerate <=> 3-Phospho-D-glycerate (R01518, EC 5.4.2.11). Catalysed by 2,3-bisphosphoglycerate-dependent phosphoglycerate mutase: gpmA-1 (AMJ99_CH00175), AMJ99_CH02488, gpmA-2 (AMJ99_PB00156).
- Formate => CO2. Formate + NAD+ <=> H+ + CO2 + NADH (R00519, EC 1.17.1.9). Catalysed by formate dehydrogenase major subunit: AMJ99_CH04134; formate dehydrogenase iron-sulfur subunit: AMJ99_CH04135; formate dehydrogenase subunit delta: AMJ99_CH04132; formate dehydrogenase subunit gamma: AMJ99_CH04136.
- Formylmethanofuran => Formate. Formylmethanofuran + H2O <=> Formate + Methanofuran (R08060, EC 1.2.7.12). Catalysed by 4Fe-4S ferredoxin: AMJ99_CH02814.
- Formaldehyde => Formate. Formaldehyde + NAD+ + H2O <=> Formate + NADH + H+ (R00604, EC 1.2.1.46). Catalysed by glutathione-independent formaldehyde dehydrogenase: fdhA (AMJ99_PA00177).
- Formaldehyde <=> S-(Hydroxymethyl)glutathione. Glutathione + Formaldehyde <=> S-(Hydroxymethyl)glutathione (R06982, EC 4.4.1.22). Catalysed by S-(hydroxymethyl)glutathione synthase: gfa (AMJ99_PD00477).
- S-(Hydroxymethyl)glutathione => S-Formylglutathione. S-(Hydroxymethyl)glutathione + NAD+ <=> S-Formylglutathione + NADH + H+ (R06983, EC 1.1.1.284). Catalysed by S-(hydroxymethyl)glutathione dehydrogenase / alcohol dehydrogenase: adhI-1 (AMJ99_CH02358), adhI-2 (AMJ99_PD00479).
- S-Formylglutathione => Formate. S-Formylglutathione + H2O <=> Formate + Glutathione (R00527, EC 3.1.2.12). Catalysed by S-formylglutathione hydrolase: AMJ99_PD00478.
- Methylamine => N-Methyl-L-glutamate. Methylamine + L-Glutamate <=> Ammonia + N-Methyl-L-glutamate (R01586, EC 2.1.1.21). Catalysed by methylamine---glutamate N-methyltransferase subunit A: glxB (AMJ99_PC00429); methylamine---glutamate N-methyltransferase subunit B: glxC (AMJ99_PC00428); methylamine---glutamate N-methyltransferase subunit C: glxD (AMJ99_PC00427).
- N-Methyl-L-glutamate => Formaldehyde. N-Methyl-L-glutamate + Acceptor + H2O <=> L-Glutamate + Formaldehyde + Reduced acceptor (R00609, EC 1.5.99.5). Catalysed by methylglutamate dehydrogenase subunit A: soxB-2 (AMJ99_PC00432); methylglutamate dehydrogenase subunit B: soxD-2 (AMJ99_PC00433); methylglutamate dehydrogenase subunit C: soxA-2 (AMJ99_PC00434); methylglutamate dehydrogenase subunit D: soxG-2 (AMJ99_PC00435).

[Modules complete in this genome]
- Serine biosynthesis, glycerate-3P => serine (M00020)
